EMBL GEMs Phycisphaera mikurensis NBRC 102666: Membrane Lipid Metabolism
Organism: Phycisphaera mikurensis NBRC 102666
23 reactions and 15 genes.
The model file names no subsystems; reactions are grouped by the subsystem or pathway that their identifiers have in BiGG, VMH, KEGG or MetaCyc, so a group may be only a fragment of its pathway.

1. Acetyl-CoA acyltransferase (hexadecanoyl-CoA), (r)
   3-Oxooctadecanoyl-CoA + CoA <-> Acetyl-CoA + Palmitoyl-CoA (n-C16:0CoA)  (cytosol)

2. Acetyl-CoA C-acyltransferase (butanoyl-CoA) (r), EC 2.3.1.9
   Acetyl-CoA + Butanoyl-CoA <-> 3-Oxohexanoyl-CoA + CoA  (cytosol)

3. Acetyl-CoA C-acyltransferase (hexanoyl-CoA) (r), EC 2.3.1.9
   Acetyl-CoA + Hexanoyl-CoA (n-C6:0CoA) <-> 3-Oxooctanoyl-CoA + CoA  (cytosol)

4. Acetyl-CoA C-acyltransferase (tetradecanoyl-CoA) (r), EC 2.3.1.9
   Acetyl-CoA + Tetradecanoyl-CoA (n-C14:0CoA) <-> 3-Oxohexadecanoyl-CoA + CoA  (cytosol)

5. 3-hydroxyacyl-CoA dehydrogenase (3-oxohexadecanoyl-CoA), EC 1.1.1.35
   3-Oxohexadecanoyl-CoA + H+ + NADH <-> (S)-3-Hydroxyhexadecanoyl-CoA + NAD+  (cytosol)

6. 3-hydroxyacyl-CoA dehydratase (3-hydroxyhexadecanoyl-CoA), EC 4.2.1.74
   (S)-3-Hydroxyhexadecanoyl-CoA <-> H2O + Trans-Hexadec-2-enoyl-CoA  (cytosol)

7. 3-cis-2-trans-enoyl-CoA isomerase, EC 5.3.3.8
   Hexadecenoyl-CoA (n-C16:1CoA) <-> Trans-Hexadec-2-enoyl-CoA  (cytosol)

8. Acetyl-CoA carboxylase, EC 6.4.1.2
   Acetyl-CoA + ATP + Bicarbonate -> ADP + H+ + Malonyl-CoA + Phosphate  (cytosol)
   Genes: WP_014435959.1 and WP_014436449.1 and WP_014437480.1 and WP_014437481.1

9. Malonyl-CoA-ACP transacylase, EC 2.3.1.86
   Acyl carrier protein + Malonyl-CoA <-> CoA + Malonyl-[acyl-carrier protein]  (cytosol)
   Genes: WP_014437104.1 or (WP_014437104.1 and WP_014437649.1)

10. Fatty acid biosynthesis (n-C12:0)
   Acetoacetyl-ACP + 14 H+ + 4 Malonyl-[acyl-carrier protein] + 10 NADPH -> 4 Acyl carrier protein + 4 CO2 + Dodecanoyl-ACP (n-C12:0ACP) + 5 H2O + 10 NADP+  (cytosol)
   Genes: WP_014437468.1 and WP_014437648.1 and WP_014437650.1 and WP_014438450.1

11. Acetyl-CoA ACP transacylase, EC 2.3.1.86
   Acyl carrier protein + Acetyl-CoA <-> Acetyl-ACP + CoA  (cytosol)
   Genes: WP_014437648.1 or WP_014438447.1 or WP_083855107.1

12. Beta-ketoacyl-ACP synthase, EC 2.3.1.86
   Acetyl-ACP + H+ + Malonyl-[acyl-carrier protein] -> Acyl carrier protein + Acetoacetyl-ACP + CO2  (cytosol)
   Genes: WP_014435691.1 or WP_014437648.1 or WP_014438447.1 or WP_083855107.1

13. Fatty acid biosynthesis (n-C14:0)
   Acetoacetyl-ACP + 17 H+ + 5 Malonyl-[acyl-carrier protein] + 12 NADPH -> 5 Acyl carrier protein + 5 CO2 + 6 H2O + Myristoyl-ACP (n-C14:0ACP) + 12 NADP+  (cytosol)
   Genes: WP_014437468.1 and WP_014437648.1 and WP_014437650.1 and WP_014438450.1

14. Fatty acid biosynthesis (n-C16:0)
   Acetoacetyl-ACP + 20 H+ + 6 Malonyl-[acyl-carrier protein] + 14 NADPH -> 6 Acyl carrier protein + 6 CO2 + 7 H2O + 14 NADP+ + Palmitoyl-ACP (n-C16:0ACP)  (cytosol)
   Genes: WP_014437468.1 and WP_014437648.1 and WP_014437650.1 and WP_014438450.1

15. 3-hydroxy-myristoyl-ACP synthesis
   Dodecanoyl-ACP (n-C12:0ACP) + 2 H+ + Malonyl-[acyl-carrier protein] + NADPH -> (R)-3-Hydroxytetradecanoyl-[acyl-carrier protein] + Acyl carrier protein + CO2 + NADP+  (cytosol)
   Genes: WP_014437648.1 and WP_014437650.1

16. Beta-ketoacyl-ACP synthase (2), EC 2.3.1.180
   Acetyl-CoA + H+ + Malonyl-[acyl-carrier protein] -> Acetoacetyl-ACP + CO2 + CoA  (cytosol)
   Genes: WP_014437648.1 or WP_014438447.1 or WP_083855107.1

17. Malonyl-ACP decarboxylase, EC 4.1.1.87
   H+ + Malonyl-[acyl-carrier protein] -> Acetyl-ACP + CO2  (cytosol)
   Genes: WP_014437648.1 or WP_014438447.1 or WP_083855107.1

18. Acyl-CoA dehydrogenase (butanoyl-CoA), EC 1.3.99.3
   Butanoyl-CoA + FAD <-> Crotonoyl-CoA + FADH2  (cytosol)

19. 3-cis-2-trans-enoyl-CoA isomerase, EC 5.3.3.8
   Octadecenoyl-CoA (n-C18:1CoA) <-> Trans-Octadec-2-enoyl-CoA  (cytosol)

20. 3-hydroxyacyl-CoA dehydratase (3-hydroxyoctadecanoyl-CoA), EC 4.2.1.134
   (S)-3-Hydroxyoctadecanoyl-CoA <-> H2O + Trans-Octadec-2-enoyl-CoA  (cytosol)
   Genes: WP_014436061.1

21. 3-hydroxyacyl-CoA dehydrogenase (3-oxooctadecanoyl-CoA), peroxisomal, EC 1.1.1.35
   3-Oxooctadecanoyl-CoA + H+ + NADH <-> (S)-3-Hydroxyoctadecanoyl-CoA + NAD+  (cytosol)

22. CDP-Diacylglycerol pyrophostatase (Ecoli)
   H2O + 0.02 CDPdiacylglycerol (E coli) -> CMP + 2 H+ + 0.02 Phosphatidate (E.coli)  (cytosol)

23. CDP-Diacylglycerol synthetase (Ecoli)
   CTP + H+ + 0.02 Phosphatidate (E.coli) <-> Diphosphate + 0.02 CDPdiacylglycerol (E coli)  (cytosol)
   Genes: WP_014437015.1